Siroheme biosynthesis in Salmonirosea aquatica

Class: Porphyrin-containing compound metabolism. Proteins placed by automatic annotation (unreviewed entries).

Sub-pathway: sirohydrochlorin from precorrin-2
Step 1 of 1: precorrin-2 dehydrogenase (EC 1.3.1.76). Genes: GBK04_19900 (A0A7C9FEF9)
  precorrin-2 + NAD(+) = sirohydrochlorin + NADH + 2 H(+) [RHEA:15613]
